Organism: Hespellia stercorisuis DSM 15480. Proteins placed by automatic annotation (unreviewed entries).

Other members. Genes: SAMN02745243_03510 (A0A1M6UI46), SAMN02745243_04063 (A0A1M6WNU0)

Pathway: sucrose metabolism (glycan biosynthesis) in Hespellia stercorisuis DSM 15480.
